# Limonene and pinene degradation - Mycobacterium shinjukuense
KEGG pathway mshj00903
Organism: Mycobacterium shinjukuense (Prokaryotes > Bacteria > Actinomycetota > Mycobacterium)
Genes are placed on KEGG's reference pathway by orthology. The organism may not use every step.
Class: Metabolism > Metabolism of terpenoids and polyketides

## Reactions
Perillyl aldehyde => Perillic acid. Perillyl aldehyde + H2O + NAD+ <=> Perillic acid + NADH + H+ (R06366, EC 1.2.1.3). Catalysed by aldehyde dehydrogenase (NAD+): MSHI_32550, MSHI_33300, aldA (MSHI_39970).
(R)-Limonene => Limonene-1,2-epoxide. (R)-Limonene + NADH + Oxygen + H+ <=> Limonene-1,2-epoxide + NAD+ + H2O (R06398, EC 1.14.13.107). Catalysed by limonene 1,2-monooxygenase: MSHI_38060.
Limonene-1,2-epoxide => Limonene-1,2-diol. Limonene-1,2-epoxide + H2O <=> Limonene-1,2-diol (R05784, EC 3.3.2.8). Catalysed by limonene-1,2-epoxide hydrolase: MSHI_09190, MSHI_20930.
(S)-Limonene => (4S)-Limonene-1,2-epoxide. (S)-Limonene + NADH + H+ + Oxygen <=> (4S)-Limonene-1,2-epoxide + NAD+ + H2O (R09385, EC 1.14.13.107). Catalysed by limonene 1,2-monooxygenase: MSHI_38060.
(4S)-Limonene-1,2-epoxide => (1R,2R,4S)-Limonene-1,2-diol. (4S)-Limonene-1,2-epoxide + H2O <=> (1R,2R,4S)-Limonene-1,2-diol (R09387, EC 3.3.2.8). Catalysed by limonene-1,2-epoxide hydrolase: MSHI_09190, MSHI_20930.
(S)-Limonene => (4S)-Limonene-1,2-epoxide. (S)-Limonene + NADPH + Oxygen + H+ <=> (4S)-Limonene-1,2-epoxide + NADP+ + H2O (R09389, EC 1.14.13.107). Catalysed by limonene 1,2-monooxygenase: MSHI_38060.
(R)-Limonene => Limonene-1,2-epoxide. (R)-Limonene + NADPH + Oxygen + H+ <=> Limonene-1,2-epoxide + NADP+ + H2O (R09393, EC 1.14.13.107). Catalysed by limonene 1,2-monooxygenase: MSHI_38060.
